Metabolic network rhea_ENTFA of Enterococcus faecalis (strain ATCC 700802 / V583): one group of reactions.

- L-glutamine + H2O <=> NH4(+) + L-glutamate [generic compartment 1]. Genes: EF_1783 or EF_1147
- allantoinase: H(+) + allantoate <=> (S)-allantoin + H2O [generic compartment 1]. Genes: EF_2999
- adenine deaminase: adenine + H(+) + H2O <=> NH4(+) + hypoxanthine [generic compartment 1]. Genes: EF_1222
- arginine deiminase: NH4(+) + L-citrulline <=> L-arginine + H2O [generic compartment 1]. Genes: EF_0104
- peptide deformylase: N-terminal N-formyl-L-methionyl-[peptide] + H2O <=> N-terminal L-methionyl-[peptide] + formate [generic compartment 1]. Genes: EF_3066
- IMP cyclohydrolase: IMP + H2O <=> 5-formamido-1-(5-phospho-D-ribosyl)imidazole-4-carboxamide [generic compartment 1]. Genes: EF_1778
- methenyltetrahydrofolate cyclohydrolase: (6R)-10-formyltetrahydrofolate + H(+) <=> (6R)-5,10-methenyltetrahydrofolate + H2O [generic compartment 1]. Genes: EF_0978
- adenosine deaminase: inosine + NH4(+) <=> adenosine + H(+) + H2O [generic compartment 1]. Genes: EF_0171
- glucosamine-6-phosphate deaminase: beta-D-fructose 6-phosphate + NH4(+) <=> alpha-D-glucosamine 6-phosphate + H2O [generic compartment 1]. Genes: EF_0466
- GTP cyclohydrolase I: GTP + H2O <=> 7,8-dihydroneopterin 3'-triphosphate + H(+) + formate [generic compartment 1]. Genes: EF_3267
- N-acetyldiaminopimelate deacetylase: N-acetyl-(2S,6S)-2,6-diaminopimelate + H2O <=> acetate + (2S,6S)-2,6-diaminopimelate [generic compartment 1]. Genes: EF_1134
- agmatine deiminase: N-carbamoylputrescine + NH4(+) <=> agmatine + H2O [generic compartment 1]. Genes: EF_0734
- adenosine deaminase: H(+) + 2'-deoxyadenosine + H2O <=> NH4(+) + 2'-deoxyinosine [generic compartment 1]. Genes: EF_0171
- dihydroorotase: (S)-dihydroorotate + H2O <=> N-carbamoyl-L-aspartate + H(+) [generic compartment 1]. Genes: EF_1718

Group: Hydrolases: acting on carbon-nitrogen bonds, other than peptide bonds (EC 3.5)
